# Homologous recombination - Clavispora lusitaniae CBS 6936
KEGG pathway clus03440
Organism: Clavispora lusitaniae CBS 6936 (Eukaryotes > Fungi > Ascomycetes > Pichiomycetes)
Derived from the reference map by orthology, which does not show that the pathway is active here.
Class: Genetic Information Processing > Replication and repair

Interactions and regulation (reference wiring, genes placed by orthology)
- Key: -> activation, -| inhibition, => induced expression, =| repressed expression, --- binding, -+- dissociation, ..> indirect effect, -/- lost interaction, ... state change.
- A9F13_02g00748 [RAD50] --- A9F13_05g02343 [MRE11]

Genes
- A9F13_02g00748: putative MRX complex DNA-binding subunit [K10866; EC 3.6.-.-]
- A9F13_05g02343: putative MRX complex nuclease subunit [K10865]
- A9F13_01g03465: putative serine/threonine-protein kinase [K04728; EC 2.7.11.1]
- A9F13_18g01144: putative proteasome regulatory particle lid subunit [K10881]
- A9F13_15g01276: putative DNA-dependent ATPase [K10958]
- A9F13_10g00506: putative replication factor A subunit protein [K07466]
- A9F13_05g01276: putative replication factor [K10739]
- A9F13_15g00770: putative replication factor A protein [K10740]
- A9F13_01g03828: putative recombinase [K04482]
- A9F13_13g00088: putative DNA repair and recombination protein [K10873]
- A9F13_07g03047: putative DNA repair protein [K10959]
- A9F13_01g09482: putative DNA-dependent ATPase [K10875; EC 5.6.2.-]
- A9F13_03g03531: putative DNA-dependent ATPase [K10877; EC 5.6.2.-]
- A9F13_12g02211: putative DNA polymerase [K02327; EC 2.7.7.7]
- A9F13_21g00693: putative DNA-directed DNA polymerase subunit [K02328]
- A9F13_16g00363: putative DNA polymerase delta subunit [K03504]
- A9F13_29g00121: putative ATP-dependent DNA helicase [K10901; EC 5.6.2.4]
- A9F13_12g00165: putative DNA topoisomerase [K03165; EC 5.6.2.1]
- A9F13_13g00275: putative crossover junction endonuclease [K08991; EC 3.1.22.-]
- A9F13_01g04543: putative crossover junction endonuclease [K10882; EC 3.1.22.-]
